Oxidative phosphorylation in Cyclospora cayetanensis

Class: Energy metabolism. Proteins placed by automatic annotation (unreviewed entries).

Member: cytochrome-c oxidase (EC 7.1.1.9). Genes: Cox1 (A0A0C4ZQA7), A0A0E3M1D1, cox1 (A0A0K0NQJ2)
  4 Fe(II)-[cytochrome c] + O2 + 8 H(+)(in) = 4 Fe(III)-[cytochrome c] + 2 H2O + 4 H(+)(out) [RHEA:11436]
